MapMan bin: Nucleotide metabolism > purines > extracellular ATP > apyrase (APY)
Species: Marchantia polymorpha
Database: MapMan bin assignment (PLAZA 5.0)
Identifier: 6.1.6.2
Parent bin: Nucleotide metabolism > purines > extracellular ATP

Genes assigned to this bin (1):
- Mapoly0005s0057
